Pathway: Peptidoglycan biosynthesis - Kitasatospora setae
KEGG pathway ksk00550
Organism: Kitasatospora setae (Prokaryotes > Bacteria > Actinomycetota > Kitasatospora)
Derived from the reference map by orthology, which does not show that the pathway is active here.
Class: Metabolism > Glycan biosynthesis and metabolism

Peptidoglycan is a macromolecule made of long aminosugar strands cross-linked by short peptides. It forms the cell wall in bacteria surrounding the cytoplasmic membrane. The glycan strands are typically comprised of repeating N-acetylglucosamine (GlcNAc) and N-acetylmuramic acid (MurNAc) disaccharides. Each MurNAc is linked to a peptide of three to five amino acid residues. Disaccharide subunits are first assembled on the cytoplasmic side of the bacterial membrane on a polyisoprenoid anchor (lipid I and II). Polymerization of disaccharide subunits by transglycosylases and cross-linking of glycan strands by transpeptidases occur on the other side of the membrane. Bacterial cell wall biosynthesis inhibitors form a major class of antibiotics.

Reactions:
- UDP-N-acetyl-alpha-D-glucosamine => UDP-N-acetyl-3-(1-carboxyvinyl)-D-glucosamine. Phosphoenolpyruvate + UDP-N-acetyl-alpha-D-glucosamine <=> UDP-N-acetyl-3-(1-carboxyvinyl)-D-glucosamine + Orthophosphate (R00660, EC 2.5.1.7). Catalysed by UDP-N-acetylglucosamine 1-carboxyvinyltransferase: murA1 (KSE_28790), KSE_32680, murA2 (KSE_70070).
- UDP-N-acetyl-3-(1-carboxyvinyl)-D-glucosamine => UDP-N-acetylmuramate. UDP-N-acetylmuramate + NAD+ <=> UDP-N-acetyl-3-(1-carboxyvinyl)-D-glucosamine + NADH + H+ (R03191, EC 1.3.1.98). Catalysed by UDP-N-acetylmuramate dehydrogenase: murB1 (KSE_32110), murB2 (KSE_32320).
- UDP-N-acetylmuramate => UDP-N-acetylmuramoyl-L-alanine. ATP + UDP-N-acetylmuramate + L-Alanine <=> ADP + Orthophosphate + UDP-N-acetylmuramoyl-L-alanine (R03193, EC 6.3.2.8). Catalysed by UDP-N-acetylmuramate--alanine ligase: murC (KSE_55230).
- UDP-N-acetylmuramoyl-L-alanine => UDP-N-acetylmuramoyl-L-alanyl-D-glutamate. ATP + UDP-N-acetylmuramoyl-L-alanine + D-Glutamate <=> ADP + Orthophosphate + UDP-N-acetylmuramoyl-L-alanyl-D-glutamate (R02783, EC 6.3.2.9). Catalysed by UDP-N-acetylmuramoylalanine--D-glutamate ligase: murD (KSE_21250).
- UDP-N-acetylmuramoyl-L-alanyl-gamma-D-glutamyl-L-lysine + D-Alanyl-D-alanine => UDPMurNAc(oyl-L-Ala-D-gamma-Glu-L-Lys-D-Ala-D-Ala). ATP + UDP-N-acetylmuramoyl-L-alanyl-gamma-D-glutamyl-L-lysine + D-Alanyl-D-alanine <=> ADP + Orthophosphate + UDPMurNAc(oyl-L-Ala-D-gamma-Glu-L-Lys-D-Ala-D-Ala) (R04573, EC 6.3.2.10). Catalysed by UDP-N-acetylmuramoyl-tripeptide--D-alanyl-D-alanine ligase: murF (KSE_21270).
- UDPMurNAc(oyl-L-Ala-D-gamma-Glu-L-Lys-D-Ala-D-Ala) + di-trans,poly-cis-Undecaprenyl phosphate => MurAc(oyl-L-Ala-D-gamma-Glu-L-Lys-D-Ala-D-Ala)-diphospho-undecaprenol. UDPMurNAc(oyl-L-Ala-D-gamma-Glu-L-Lys-D-Ala-D-Ala) + di-trans,poly-cis-Undecaprenyl phosphate <=> UMP + MurAc(oyl-L-Ala-D-gamma-Glu-L-Lys-D-Ala-D-Ala)-diphospho-undecaprenol (R05629, EC 2.7.8.13). Catalysed by phospho-N-acetylmuramoyl-pentapeptide-transferase: mraY (KSE_21260).
- MurAc(oyl-L-Ala-D-gamma-Glu-L-Lys-D-Ala-D-Ala)-diphospho-undecaprenol => Undecaprenyl-diphospho-N-acetylmuramoyl-(N-acetylglucosamine)-L-alanyl-gamma-D-glutamyl-L-lysyl-D-alanyl-D-alanine. MurAc(oyl-L-Ala-D-gamma-Glu-L-Lys-D-Ala-D-Ala)-diphospho-undecaprenol + UDP-N-acetyl-alpha-D-glucosamine <=> Undecaprenyl-diphospho-N-acetylmuramoyl-(N-acetylglucosamine)-L-alanyl-gamma-D-glutamyl-L-lysyl-D-alanyl-D-alanine + UDP (R05662, EC 2.4.1.227). Catalysed by UDP-N-acetylglucosamine--N-acetylmuramyl-(pentapeptide) pyrophosphoryl-undecaprenol N-acetylglucosamine transferase: murG3 (KSE_05590), murG1 (KSE_21230), murG2 (KSE_42210).
- Undecaprenyl-diphospho-N-acetylmuramoyl-(N-acetylglucosamine)-L-alanyl-gamma-D-glutamyl-L-lysyl-D-alanyl-D-alanine => Undecaprenyl-diphospho-N-acetylmuramoyl-(N-acetylglucosamine)-L-alanyl-D-isoglutaminyl-L-lysyl-D-alanyl-D-alanine. ATP + Undecaprenyl-diphospho-N-acetylmuramoyl-(N-acetylglucosamine)-L-alanyl-gamma-D-glutamyl-L-lysyl-D-alanyl-D-alanine + Ammonia <=> ADP + Orthophosphate + Undecaprenyl-diphospho-N-acetylmuramoyl-(N-acetylglucosamine)-L-alanyl-D-isoglutaminyl-L-lysyl-D-alanyl-D-alanine (R05030, EC 6.3.5.13). Catalysed by lipid II isoglutaminyl synthase (glutamine-hydrolysing): KSE_08480; lipid II isoglutaminyl synthase (glutamine-hydrolysing): KSE_08470.
- UDP-N-acetylmuramoyl-L-alanyl-D-glutamate => UDP-N-acetylmuramoyl-L-alanyl-gamma-D-glutamyl-meso-2,6-diaminopimelate. ATP + UDP-N-acetylmuramoyl-L-alanyl-D-glutamate + meso-2,6-Diaminoheptanedioate <=> ADP + Orthophosphate + UDP-N-acetylmuramoyl-L-alanyl-gamma-D-glutamyl-meso-2,6-diaminopimelate (R02788, EC 6.3.2.13). Catalysed by UDP-N-acetylmuramoyl-L-alanyl-D-glutamate--2,6-diaminopimelate ligase: murE (KSE_21280).
- UDP-N-acetylmuramoyl-L-alanyl-gamma-D-glutamyl-meso-2,6-diaminopimelate + D-Alanyl-D-alanine => UDP-N-acetylmuramoyl-L-alanyl-D-glutamyl-6-carboxy-L-lysyl-D-alanyl-D-alanine. ATP + UDP-N-acetylmuramoyl-L-alanyl-gamma-D-glutamyl-meso-2,6-diaminopimelate + D-Alanyl-D-alanine <=> ADP + Orthophosphate + UDP-N-acetylmuramoyl-L-alanyl-D-glutamyl-6-carboxy-L-lysyl-D-alanyl-D-alanine (R04617, EC 6.3.2.10). Catalysed by UDP-N-acetylmuramoyl-tripeptide--D-alanyl-D-alanine ligase: murF.
- UDP-N-acetylmuramoyl-L-alanyl-D-glutamyl-6-carboxy-L-lysyl-D-alanyl-D-alanine + di-trans,poly-cis-Undecaprenyl phosphate => Undecaprenyl-diphospho-N-acetylmuramoyl-L-alanyl-D-glutamyl-meso-2,6-diaminopimeloyl-D-alanyl-D-alanine. UDP-N-acetylmuramoyl-L-alanyl-D-glutamyl-6-carboxy-L-lysyl-D-alanyl-D-alanine + di-trans,poly-cis-Undecaprenyl phosphate <=> UMP + Undecaprenyl-diphospho-N-acetylmuramoyl-L-alanyl-D-glutamyl-meso-2,6-diaminopimeloyl-D-alanyl-D-alanine (R05630, EC 2.7.8.13). Catalysed by phospho-N-acetylmuramoyl-pentapeptide-transferase: mraY.
- Undecaprenyl-diphospho-N-acetylmuramoyl-L-alanyl-D-glutamyl-meso-2,6-diaminopimeloyl-D-alanyl-D-alanine => Undecaprenyl-diphospho-N-acetylmuramoyl-(N-acetylglucosamine)-L-alanyl-D-glutamyl-meso-2,6-diaminopimeloyl-D-alanyl-D-alanine. Undecaprenyl-diphospho-N-acetylmuramoyl-L-alanyl-D-glutamyl-meso-2,6-diaminopimeloyl-D-alanyl-D-alanine + UDP-N-acetyl-alpha-D-glucosamine <=> Undecaprenyl-diphospho-N-acetylmuramoyl-(N-acetylglucosamine)-L-alanyl-D-glutamyl-meso-2,6-diaminopimeloyl-D-alanyl-D-alanine + UDP (R05032, EC 2.4.1.227). Catalysed by UDP-N-acetylglucosamine--N-acetylmuramyl-(pentapeptide) pyrophosphoryl-undecaprenol N-acetylglucosamine transferase: murG3, murG1, murG2.
- UDP-N-acetyl-3-(1-carboxyvinyl)-D-glucosamine => UDP-N-acetylmuramate. UDP-N-acetylmuramate + NADP+ <=> UDP-N-acetyl-3-(1-carboxyvinyl)-D-glucosamine + NADPH + H+ (R03192, EC 1.3.1.98). Catalysed by UDP-N-acetylmuramate dehydrogenase: murB1, murB2.
- D-Alanine <=> D-Alanyl-D-alanine. ATP + 2 D-Alanine <=> ADP + Orthophosphate + D-Alanyl-D-alanine (R01150, EC 6.3.2.4). Catalysed by D-alanine-D-alanine ligase: ddl (KSE_51500).
- trans,trans-Farnesyl diphosphate => di-trans,poly-cis-Undecaprenyl diphosphate. trans,trans-Farnesyl diphosphate + 8 Isopentenyl diphosphate <=> di-trans,poly-cis-Undecaprenyl diphosphate + 8 Diphosphate (R06447, EC 2.5.1.31). Catalysed by undecaprenyl diphosphate synthase: uppS1 (KSE_25440).
- di-trans,poly-cis-Undecaprenyl diphosphate => di-trans,poly-cis-Undecaprenyl phosphate. di-trans,poly-cis-Undecaprenyl diphosphate + H2O <=> di-trans,poly-cis-Undecaprenyl phosphate + Orthophosphate (R05627, EC 3.6.1.27). Catalysed by undecaprenyl-diphosphatase: uppP1 (KSE_15960), uppP2 (KSE_50650); undecaprenyl-diphosphatase: KSE_43500.

Other genes on the map:
- ftsW (KSE_21240): putative cell division membrane protein FtsW [K03588; EC 2.4.99.28]
- KSE_39420: putative cell division membrane protein [K03588; EC 2.4.99.28]
- KSE_46150: putative cell division membrane protein [K03588; EC 2.4.99.28]
- sfr (KSE_26120): putative rod shape-determining protein [K05837; EC 2.4.99.28]
- pbp2 (KSE_26130): putative penicillin-binding protein [K05515; EC 3.4.16.4]
- ftsI (KSE_21290): putative cell division protein FtsI [K03587; EC 3.4.16.4]
- pbpA1 (KSE_39410): putative penicillin-binding protein [K05364]
- pbpA2 (KSE_46160): putative penicillin-binding protein [K05364]
- KSE_01150: putative peptidase S11 family protein [K07258; EC 3.4.16.4]
- KSE_30460: putative peptidase S11 family protein [K07258; EC 3.4.16.4]
- KSE_45430: putative peptidase S11 family protein [K07258; EC 3.4.16.4]
- dac (KSE_22900): putative D-alanyl-D-alanine carboxypeptidase precursor [K07259; EC 3.4.16.4, 3.4.21.-]
- KSE_43780: putative peptidase S13 family protein [K07259; EC 3.4.16.4, 3.4.21.-]
